Scf00520.g18961 targets
Utricularia gibba, PlantRegMap

Method: promoter motif matches that lie in conserved elements or pass the FunTFBS conservation filter

Targets with a functional binding site (FunTFBS) (2):
Scf00099.g8401, Scf00572.g19617

Targets with a motif in a conserved element (28):
Scf00003.g643, Scf00003.g661, Scf00021.g2953, Scf00029.g3708, Scf00118.g9339, Scf00148.g10542, Scf00165.g11243, Scf00172.g11451, Scf00174.g11522, Scf00195.g12150, Scf00206.g12533, Scf00216.g12871, Scf00218.g12957, Scf00265.g14150, Scf00268.g14232, Scf00276.g14430, Scf00325.g15522, Scf00348.g15983, Scf00393.g16874, Scf00441.g17739, Scf00487.g18480, Scf00752.g21421, Scf00786.g21753, Scf00837.g22128, Scf00837.g22129,
Scf00843.g22180, Scf00843.g22181, Scf00940.g22840
